1,6-anhydro-N-acetylmuramate degradation in Massilia violaceinigra

Class: Amino-sugar metabolism. Proteins placed by automatic annotation (unreviewed entries).

Member: anhydro-N-acetylmuramic acid kinase (EC 2.7.1.170). Genes: anmK (CR152_07095, A0A2D2DH60)
  1,6-anhydro-N-acetyl-beta-muramate + ATP + H2O = N-acetyl-D-muramate 6-phosphate + ADP + H(+) [RHEA:24952]
Member: N-acetylmuramic acid 6-phosphate etherase (EC 4.2.1.126). Genes: murQ (CR152_01265, A0A2D2DE67)
  N-acetyl-D-muramate 6-phosphate + H2O = N-acetyl-D-glucosamine 6-phosphate + (R)-lactate [RHEA:26410]
